Organism: Pseudomonas deceptionensis. Proteins placed by automatic annotation (unreviewed entries).

Member: D-glycero-beta-D-manno-heptose-7-phosphate kinase (EC 2.7.1.167); D-glycero-beta-D-manno-heptose 1-phosphate adenylyltransferase (EC 2.7.7.70). Genes: hldE (SAMN04489800_0423, A0A0J6G3L5)
  D-glycero-beta-D-manno-heptose 7-phosphate + ATP = D-glycero-beta-D-manno-heptose 1,7-bisphosphate + ADP + H(+) [RHEA:27473]
  D-glycero-beta-D-manno-heptose 1-phosphate + ATP + H(+) = ADP-D-glycero-beta-D-manno-heptose + diphosphate [RHEA:27465]
Member: lipid IVA 3-deoxy-D-manno-octulosonic acid transferase (EC 2.4.99.12). Genes: SAMN04489800_0418 (A0A0J6G3K7)
  lipid IVA (E. coli) + CMP-3-deoxy-beta-D-manno-octulosonate = alpha-Kdo-(2->6)-lipid IVA (E. coli) + CMP + H(+) [RHEA:28066]
Other members. Genes: SAMN04489800_0439 (A0A0J6G3M9)

Pathway: LPS core biosynthesis (bacterial outer membrane biogenesis) in Pseudomonas deceptionensis.
